A KEGG organism pathway
Organism: Sturnus vulgaris (common starling) (Eukaryotes > Animals > Birds > Passeriformes)
Projected from a reference pathway through KEGG orthologs, so not all of it need apply to this organism.

[Reaction sequence 1]
1) Acetyl-CoA + Oxaloacetate <=> Citrate. Citrate + CoA <=> Acetyl-CoA + H2O + Oxaloacetate (R00351, EC 2.3.3.1). Catalysed by citrate synthase: CS (106863172).
2) Citrate <=> Isocitrate. Citrate <=> cis-Aconitate + H2O (R01325, EC 4.2.1.3). Catalysed by aconitate hydratase: ACO2 (106856915), ACO1 (106860341). Then: Isocitrate <=> cis-Aconitate + H2O (R01900, EC 4.2.1.3). Catalysed by aconitate hydratase: ACO2, ACO1. Alternatively: Citrate <=> Isocitrate (R01324, EC 4.2.1.3). Catalysed by aconitate hydratase: ACO2, ACO1.
3) Isocitrate => 2-Oxoglutarate. Isocitrate + NADP+ <=> Oxalosuccinate + NADPH + H+ (R01899, EC 1.1.1.42). Catalysed by isocitrate dehydrogenase: IDH1 (106855540), IDH2 (106860130). Then: Oxalosuccinate <=> 2-Oxoglutarate + CO2 (R00268, EC 1.1.1.42). Catalysed by isocitrate dehydrogenase: IDH1, IDH2. Alternatively: Isocitrate + NADP+ <=> 2-Oxoglutarate + CO2 + NADPH + H+ (R00267, EC 1.1.1.42). Catalysed by isocitrate dehydrogenase: IDH1, IDH2. Alternatively: Isocitrate + NAD+ <=> 2-Oxoglutarate + CO2 + NADH + H+ (R00709, EC 1.1.1.41). Catalysed by isocitrate dehydrogenase (NAD+): IDH3B (106853097), IDH3A (106854974), IDH3G (106863825).
4) 2-Oxoglutarate + Enzyme N6-(lipoyl)lysine => [Dihydrolipoyllysine-residue succinyltransferase] S-succinyldihydrolipoyllysine. 2-Oxoglutarate + Thiamin diphosphate <=> 3-Carboxy-1-hydroxypropyl-ThPP + CO2 (R00621, EC 1.2.4.2). Catalysed by 2-oxoglutarate dehydrogenase E1 component: OGDHL (106854219), OGDH (106862401). Then: 3-Carboxy-1-hydroxypropyl-ThPP + Enzyme N6-(lipoyl)lysine <=> [Dihydrolipoyllysine-residue succinyltransferase] S-succinyldihydrolipoyllysine + Thiamin diphosphate (R03316, EC 1.2.4.2). Catalysed by 2-oxoglutarate dehydrogenase E1 component: OGDHL, OGDH. Alternatively: 2-Oxoglutarate + Enzyme N6-(lipoyl)lysine <=> [Dihydrolipoyllysine-residue succinyltransferase] S-succinyldihydrolipoyllysine + CO2 (R01700, EC 1.2.4.2). Catalysed by 2-oxoglutarate dehydrogenase E1 component: OGDHL, OGDH.
5) [Dihydrolipoyllysine-residue succinyltransferase] S-succinyldihydrolipoyllysine <=> Succinyl-CoA + Enzyme N6-(dihydrolipoyl)lysine. Succinyl-CoA + Enzyme N6-(dihydrolipoyl)lysine <=> CoA + [Dihydrolipoyllysine-residue succinyltransferase] S-succinyldihydrolipoyllysine (R02570, EC 2.3.1.61). Catalysed by 2-oxoglutarate dehydrogenase E2 component (dihydrolipoamide succinyltransferase): DLST (106861715).
6) Enzyme N6-(dihydrolipoyl)lysine <=> Enzyme N6-(lipoyl)lysine. Enzyme N6-(dihydrolipoyl)lysine + NAD+ <=> Enzyme N6-(lipoyl)lysine + NADH + H+ (R07618, EC 1.8.1.4). Catalysed by dihydrolipoyl dehydrogenase: DLD (106848822).
7) Succinyl-CoA <=> Succinate. GTP + Succinate + CoA <=> GDP + Orthophosphate + Succinyl-CoA (R00432, EC 6.2.1.4). Catalysed by succinyl-CoA synthetase alpha subunit: SUCLG1 (106853145); succinyl-CoA synthetase beta subunit: SUCLA2 (106848714), SUCLG2 (106851403). Alternatively: ITP + Succinate + CoA <=> IDP + Orthophosphate + Succinyl-CoA (R00727, EC 6.2.1.4). Catalysed by succinyl-CoA synthetase alpha subunit: SUCLG1; succinyl-CoA synthetase beta subunit: SUCLA2, SUCLG2.
8) Succinate <=> Fumarate. Quinone + Succinate <=> Hydroquinone + Fumarate (R02164, EC 1.3.5.1). Catalysed by succinate dehydrogenase (ubiquinone) flavoprotein subunit: SDHA (106855667); succinate dehydrogenase (ubiquinone) iron-sulfur subunit: SDHB (106860552); succinate dehydrogenase (ubiquinone) cytochrome b560 subunit: SDHC (106862339); succinate dehydrogenase (ubiquinone) membrane anchor subunit: SDHD (106858124).
9) Fumarate <=> (S)-Malate. (S)-Malate <=> Fumarate + H2O (R01082, EC 4.2.1.2). Catalysed by fumarate hydratase, class II: FH (106855660).
10) (S)-Malate <=> Oxaloacetate. (S)-Malate + NAD+ <=> Oxaloacetate + NADH + H+ (R00342, EC 1.1.1.37). Catalysed by malate dehydrogenase: MDH1 (106861666); malate dehydrogenase: MDH2 (106853346).

[Reaction sequence 2]
1) Pyruvate + Thiamin diphosphate => 2-(alpha-Hydroxyethyl)thiamine diphosphate. Pyruvate + Thiamin diphosphate <=> 2-(alpha-Hydroxyethyl)thiamine diphosphate + CO2 (R00014, EC 1.2.4.1). Catalysed by pyruvate dehydrogenase E1 component subunit alpha: PDHA1 (106852910); pyruvate dehydrogenase E1 component subunit beta: PDHB (106850306).
2) 2-(alpha-Hydroxyethyl)thiamine diphosphate + Enzyme N6-(lipoyl)lysine <=> [Dihydrolipoyllysine-residue acetyltransferase] S-acetyldihydrolipoyllysine + Thiamin diphosphate (R03270, EC 1.2.4.1). Catalysed by pyruvate dehydrogenase E1 component subunit alpha: PDHA1; pyruvate dehydrogenase E1 component subunit beta: PDHB.
3) [Dihydrolipoyllysine-residue acetyltransferase] S-acetyldihydrolipoyllysine <=> Acetyl-CoA + Enzyme N6-(dihydrolipoyl)lysine. Acetyl-CoA + Enzyme N6-(dihydrolipoyl)lysine <=> CoA + [Dihydrolipoyllysine-residue acetyltransferase] S-acetyldihydrolipoyllysine (R02569, EC 2.3.1.12). Catalysed by pyruvate dehydrogenase E2 component (dihydrolipoyllysine-residue acetyltransferase): DLAT (106858169).
  Alternative to steps 1-3: Pyruvate => Acetyl-CoA. Pyruvate + CoA + NAD+ <=> Acetyl-CoA + CO2 + NADH + H+ (R00209, EC 1.2.1.104). Catalysed by pyruvate dehydrogenase E1 component subunit alpha: PDHA1; pyruvate dehydrogenase E1 component subunit beta: PDHB; dihydrolipoyl dehydrogenase: DLD; pyruvate dehydrogenase E2 component (dihydrolipoyllysine-residue acetyltransferase): DLAT.
4) Enzyme N6-(dihydrolipoyl)lysine <=> Enzyme N6-(lipoyl)lysine. Reaction R07618 (DLD), as in step 6 of reaction sequence 1.

[Further reactions]
  Acetyl-CoA + Oxaloacetate <=> Citrate. ATP + Citrate + CoA <=> ADP + Orthophosphate + Acetyl-CoA + Oxaloacetate (R00352, EC 2.3.3.8). Catalysed by ATP citrate (pro-S)-lyase: ACLY (106858673).
  Oxaloacetate => Phosphoenolpyruvate. GTP + Oxaloacetate <=> GDP + Phosphoenolpyruvate + CO2 (R00431, EC 4.1.1.32). Catalysed by phosphoenolpyruvate carboxykinase (GTP): PCK1 (106851695).
  Oxaloacetate => Phosphoenolpyruvate. ITP + Oxaloacetate <=> IDP + Phosphoenolpyruvate + CO2 (R00726, EC 4.1.1.32). Catalysed by phosphoenolpyruvate carboxykinase (GTP): PCK1.
  Pyruvate => Oxaloacetate. ATP + Pyruvate + HCO3- <=> ADP + Orthophosphate + Oxaloacetate (R00344, EC 6.4.1.1). Catalysed by pyruvate carboxylase: PC (106863557).

Name of this pathway: Citrate cycle (TCA cycle) - Sturnus vulgaris (common starling)
KEGG pathway svg00020
Class: Metabolism > Carbohydrate metabolism

[Modules complete in this genome]
  Citrate cycle, first carbon oxidation, oxaloacetate => 2-oxoglutarate (M00010)
  Citrate cycle, second carbon oxidation, 2-oxoglutarate => oxaloacetate (M00011)
  Gluconeogenesis, oxaloacetate => fructose-6P (M00003)
  Citrate cycle (TCA cycle, Krebs cycle) (M00009)
  Pyruvate oxidation, pyruvate => acetyl-CoA (M00307)
